Pathway: Phenylalanine, tyrosine and tryptophan biosynthesis - Hylemonella gracilis
KEGG pathway hgr00400
Organism: Hylemonella gracilis (Prokaryotes > Bacteria > Betaproteobacteria > Hylemonella)
Genes are placed on KEGG's reference pathway by orthology. The organism may not use every step.
Class: Metabolism > Amino acid metabolism

Tryptophan biosynthesis, chorismate => tryptophan (module M00023, complete in this genome):
1. Chorismate => Anthranilate. Chorismate + Ammonia <=> Anthranilate + Pyruvate + H2O (R00985, EC 4.1.3.27). Catalysed by anthranilate synthase component I: DW355_04810; anthranilate synthase component II: DW355_04815, DW355_08300. Alternatively: Chorismate + L-Glutamine <=> Anthranilate + Pyruvate + L-Glutamate (R00986, EC 4.1.3.27). Catalysed by anthranilate synthase component I: DW355_04810; anthranilate synthase component II: DW355_04815, DW355_08300.
2. Anthranilate <=> N-(5-Phospho-D-ribosyl)anthranilate. N-(5-Phospho-D-ribosyl)anthranilate + Diphosphate <=> Anthranilate + 5-Phospho-alpha-D-ribose 1-diphosphate (R01073, EC 2.4.2.18). Catalysed by anthranilate phosphoribosyltransferase: trpD (DW355_04825).
3. N-(5-Phospho-D-ribosyl)anthranilate <=> 1-(2-Carboxyphenylamino)-1-deoxy-D-ribulose 5-phosphate (R03509, EC 5.3.1.24). Catalysed by phosphoribosylanthranilate isomerase: DW355_09400.
4. 1-(2-Carboxyphenylamino)-1-deoxy-D-ribulose 5-phosphate <=> Indoleglycerol phosphate. 1-(2-Carboxyphenylamino)-1-deoxy-D-ribulose 5-phosphate <=> Indoleglycerol phosphate + CO2 + H2O (R03508, EC 4.1.1.48). Catalysed by indole-3-glycerol phosphate synthase: DW355_04830.
5. Indoleglycerol phosphate <=> L-Tryptophan. L-Serine + Indoleglycerol phosphate <=> L-Tryptophan + D-Glyceraldehyde 3-phosphate + H2O (R02722, EC 4.2.1.20). Catalysed by tryptophan synthase alpha chain: DW355_09390; tryptophan synthase beta chain: trpB (DW355_09395).

Phenylalanine biosynthesis, chorismate => phenylpyruvate => phenylalanine (module M00024, complete in this genome):
1. Chorismate <=> Prephenate (R01715, EC 5.4.99.5). Catalysed by chorismate mutase / prephenate dehydratase: DW355_15070.
2. Prephenate => Phenylpyruvate. Prephenate <=> Phenylpyruvate + H2O + CO2 (R01373, EC 4.2.1.51). Catalysed by chorismate mutase / prephenate dehydratase: DW355_15070.
3. Phenylpyruvate <=> L-Phenylalanine. L-Phenylalanine + 2-Oxoglutarate <=> Phenylpyruvate + L-Glutamate (R00694, EC 2.6.1.57, 2.6.1.9). Catalysed by histidinol-phosphate aminotransferase: DW355_03220, DW355_08190, DW355_11875; aromatic-amino-acid transaminase: DW355_11510.

Tyrosine biosynthesis, chorismate => HPP => tyrosine (module M00025, complete in this genome):
1. Chorismate <=> Prephenate. Reaction R01715 (DW355_15070), as in step 1 of module M00024.
2. Prephenate <=> 3-(4-Hydroxyphenyl)pyruvate. Prephenate + NAD+ <=> 3-(4-Hydroxyphenyl)pyruvate + CO2 + NADH + H+ (R01728, EC 1.3.1.12). Catalysed by prephenate dehydrogenase: DW355_15075.
3. 3-(4-Hydroxyphenyl)pyruvate <=> L-Tyrosine. L-Tyrosine + 2-Oxoglutarate <=> 3-(4-Hydroxyphenyl)pyruvate + L-Glutamate (R00734, EC 2.6.1.57, 2.6.1.9). Catalysed by histidinol-phosphate aminotransferase: DW355_03220, DW355_08190, DW355_11875; aromatic-amino-acid transaminase: DW355_11510.

Shikimate pathway, phosphoenolpyruvate + erythrose-4P => chorismate (module M00022, partly present):
1. Phosphoenolpyruvate + D-Erythrose 4-phosphate => 2-Dehydro-3-deoxy-D-arabino-heptonate 7-phosphate. Phosphoenolpyruvate + D-Erythrose 4-phosphate + H2O <=> 2-Dehydro-3-deoxy-D-arabino-heptonate 7-phosphate + Orthophosphate (R01826, EC 2.5.1.54). Catalysed by 3-deoxy-7-phosphoheptulonate synthase: DW355_17360.
2. 2-Dehydro-3-deoxy-D-arabino-heptonate 7-phosphate => 3-Dehydroquinate. 2-Dehydro-3-deoxy-D-arabino-heptonate 7-phosphate <=> 3-Dehydroquinate + Orthophosphate (R03083, EC 4.2.3.4). Catalysed by 3-dehydroquinate synthase: DW355_08025.
3. 3-Dehydroquinate <=> 3-Dehydroshikimate. 3-Dehydroquinate <=> 3-Dehydroshikimate + H2O (R03084, EC 4.2.1.10). Catalysed by 3-dehydroquinate dehydratase II: DW355_03135, DW355_10880, aroQ (DW355_10980).
4. 3-Dehydroshikimate <=> Shikimate. Shikimate + NADP+ <=> 3-Dehydroshikimate + NADPH + H+ (R02413, EC 1.1.1.25). Catalysed by shikimate dehydrogenase: DW355_09675.
5. Shikimate => Shikimate 3-phosphate. ATP + Shikimate <=> ADP + Shikimate 3-phosphate (R02412, EC 2.7.1.71). Catalysed by shikimate kinase: DW355_07990.
6. Shikimate 3-phosphate <=> 5-O-(1-Carboxyvinyl)-3-phosphoshikimate. Reaction R03460. No gene is listed for this step.
7. 5-O-(1-Carboxyvinyl)-3-phosphoshikimate => Chorismate. 5-O-(1-Carboxyvinyl)-3-phosphoshikimate <=> Chorismate + Orthophosphate (R01714, EC 4.2.3.5). Catalysed by chorismate synthase: DW355_10920.

Further reactions:
* Prephenate => L-Arogenate. Oxaloacetate + L-Arogenate <=> L-Aspartate + Prephenate (R01731, EC 2.6.1.57). Catalysed by aromatic-amino-acid transaminase: DW355_11510.
* L-Arogenate => L-Phenylalanine. L-Arogenate <=> L-Phenylalanine + H2O + CO2 (R00691, EC 4.2.1.51). Catalysed by chorismate mutase / prephenate dehydratase: DW355_15070.
* Indoleglycerol phosphate <=> Indole. Indoleglycerol phosphate <=> Indole + D-Glyceraldehyde 3-phosphate (R02340, EC 4.2.1.20). Catalysed by tryptophan synthase alpha chain: DW355_09390; tryptophan synthase beta chain: trpB.
* Indole => L-Tryptophan. L-Serine + Indole <=> L-Tryptophan + H2O (R00674, EC 4.2.1.20). Catalysed by tryptophan synthase alpha chain: DW355_09390; tryptophan synthase beta chain: trpB.
* L-Phenylalanine => L-Tyrosine. Tetrahydrobiopterin + L-Phenylalanine + Oxygen <=> Dihydrobiopterin + L-Tyrosine + H2O (R01795, EC 1.14.16.1). Catalysed by phenylalanine-4-hydroxylase: DW355_17565.

Modules complete in this genome:
* Tryptophan biosynthesis, chorismate => tryptophan (M00023)
* Phenylalanine biosynthesis, chorismate => phenylpyruvate => phenylalanine (M00024)
* Tyrosine biosynthesis, chorismate => HPP => tyrosine (M00025)
